Protein sumoylation in Triticum aestivum

Class: Protein modification. Proteins placed by automatic annotation (unreviewed entries).

Other members. Genes: LOC123072920 (A0A080YUQ7), LOC123052248 (A0A2X0S3J7), TraesCS1A02G065700 (A0A3B5XUS1), LOC123181420 (A0A3B5Y643), LOC123108023 (A0A3B5YSA7), LOC123098894 (A0A3B5Z5I8), LOC123189169 (A0A3B5ZP18), LOC123176634 (A0A3B6A0W0), LOC123188149 (A0A3B6AUN9), LOC123044381 (A0A3B6C366), LOC123063754 (A0A3B6ERH4), LOC123081062 (A0A3B6H3H2), LOC123086343 (A0A3B6HT88), LOC123091699 (A0A3B6IPJ9), LOC123096659 (A0A3B6JGI1), LOC123103233 (A0A3B6KGH4), LOC123111424 (A0A3B6LK08), LOC123120538 (A0A3B6MPQ0)
